Pathway: Terpenoid backbone biosynthesis - Agrilactobacillus fermenti
KEGG pathway afk00900
Organism: Agrilactobacillus fermenti (Prokaryotes > Bacteria > Bacilli > Agrilactobacillus)
Derived from the reference map by orthology, which does not show that the pathway is active here.
Class: Metabolism > Metabolism of terpenoids and polyketides

Terpenoids, also known as isoprenoids, are a large class of natural products consisting of isoprene (C5) units. There are two biosynthetic pathways, the mevalonate pathway and the non-mevalonate pathway or the MEP/DOXP pathway, for the terpenoid building blocks: isopentenyl diphosphate (IPP) and dimethylallyl diphosphate (DMAPP). The action of prenyltransferases then generates higher-order building blocks: geranyl diphosphate (GPP), farsenyl diphosphate (FPP), and geranylgeranyl diphosphate (GGPP), which are the precursors of monoterpenoids (C10), sesquiterpenoids (C15), and diterpenoids (C20), respectively. Condensation of these building blocks gives rise to the precursors of sterols (C30) and carotenoids (C40). The MEP/DOXP pathway is absent in higher animals and fungi, but in green plants the MEP/DOXP and mevalonate pathways co-exist in separate cellular compartments. The MEP/DOXP pathway, operating in the plastids, is responsible for the formation of essential oil monoterpenes and linalyl acetate, some sesquiterpenes, diterpenes, and carotenoids and phytol. The mevalonate pathway, operating in the cytosol, gives rise to triterpenes, sterols, and most sesquiterpenes.

C10-C20 isoprenoid biosynthesis, bacteria (module M00364, complete in this genome):
Step 1: Dimethylallyl diphosphate + Isopentenyl diphosphate => Geranyl diphosphate. Dimethylallyl diphosphate + Isopentenyl diphosphate <=> Diphosphate + Geranyl diphosphate (R01658, EC 2.5.1.1). Catalysed by geranylgeranyl diphosphate synthase, type II: ACNAN0_06050.
Step 2: Geranyl diphosphate + Isopentenyl diphosphate => trans,trans-Farnesyl diphosphate. Geranyl diphosphate + Isopentenyl diphosphate <=> Diphosphate + trans,trans-Farnesyl diphosphate (R02003, EC 2.5.1.10). Catalysed by geranylgeranyl diphosphate synthase, type II: ACNAN0_06050.
Step 3: trans,trans-Farnesyl diphosphate + Isopentenyl diphosphate => Geranylgeranyl diphosphate. trans,trans-Farnesyl diphosphate + Isopentenyl diphosphate <=> Diphosphate + Geranylgeranyl diphosphate (R02061, EC 2.5.1.29). Catalysed by geranylgeranyl diphosphate synthase, type II: ACNAN0_06050.

C5 isoprenoid biosynthesis, mevalonate pathway (module M00095, partly present):
Step 1: Acetyl-CoA <=> Acetoacetyl-CoA. 2 Acetyl-CoA <=> CoA + Acetoacetyl-CoA (R00238, EC 2.3.1.9). Catalysed by acetyl-CoA C-acetyltransferase: ACNAN0_10595.
Step 2: Acetoacetyl-CoA + Acetyl-CoA => (S)-3-Hydroxy-3-methylglutaryl-CoA. (S)-3-Hydroxy-3-methylglutaryl-CoA + CoA <=> Acetyl-CoA + H2O + Acetoacetyl-CoA (R01978, EC 2.3.3.10). Catalysed by hydroxymethylglutaryl-CoA synthase: ACNAN0_10585.
Step 3: (S)-3-Hydroxy-3-methylglutaryl-CoA => (R)-Mevalonate. Reaction R02082. No gene is listed for this step.
Step 4: (R)-Mevalonate => (R)-5-Phosphomevalonate. ATP + (R)-Mevalonate <=> ADP + (R)-5-Phosphomevalonate (R02245, EC 2.7.1.36). Catalysed by mevalonate kinase: mvk (ACNAN0_06720).
Step 5: (R)-5-Phosphomevalonate => (R)-5-Diphosphomevalonate. ATP + (R)-5-Phosphomevalonate <=> ADP + (R)-5-Diphosphomevalonate (R03245, EC 2.7.4.2). Catalysed by phosphomevalonate kinase: ACNAN0_12560.
Step 6: (R)-5-Diphosphomevalonate => Isopentenyl diphosphate. ATP + (R)-5-Diphosphomevalonate <=> ADP + Orthophosphate + Isopentenyl diphosphate + CO2 (R01121, EC 4.1.1.33). Catalysed by diphosphomevalonate decarboxylase: mvaD (ACNAN0_06715).
Step 7: Isopentenyl diphosphate <=> Dimethylallyl diphosphate (R01123, EC 5.3.3.2). Catalysed by isopentenyl-diphosphate Delta-isomerase: fni (ACNAN0_06710).

Further reactions:
- (S)-3-Hydroxy-3-methylglutaryl-CoA <=> (R)-Mevalonate. (R)-Mevalonate + CoA + 2 NAD+ <=> (S)-3-Hydroxy-3-methylglutaryl-CoA + 2 NADH + 2 H+ (R02081, EC 1.1.1.88). Catalysed by hydroxymethylglutaryl-CoA reductase: ACNAN0_10590.
- 4-(Cytidine 5'-diphospho)-2-C-methyl-D-erythritol => 2-Phospho-4-(cytidine 5'-diphospho)-2-C-methyl-D-erythritol. 4-(Cytidine 5'-diphospho)-2-C-methyl-D-erythritol + ATP <=> 2-Phospho-4-(cytidine 5'-diphospho)-2-C-methyl-D-erythritol + ADP (R05634, EC 2.7.1.148). Catalysed by 4-diphosphocytidyl-2-C-methyl-D-erythritol kinase: ispE (ACNAN0_09985).
- trans,trans-Farnesyl diphosphate => di-trans,poly-cis-Undecaprenyl diphosphate. trans,trans-Farnesyl diphosphate + 8 Isopentenyl diphosphate <=> di-trans,poly-cis-Undecaprenyl diphosphate + 8 Diphosphate (R06447, EC 2.5.1.31). Catalysed by undecaprenyl diphosphate synthase: ACNAN0_06265.

Compounds on the reference map, across all species:
Pyruvate; Acetyl-CoA; D-Glyceraldehyde 3-phosphate; Isopentenyl diphosphate; Dimethylallyl diphosphate; Acetoacetyl-CoA; Geranyl diphosphate; Geranylgeranyl diphosphate; (S)-3-Hydroxy-3-methylglutaryl-CoA; (R)-Mevalonate; trans,trans-Farnesyl diphosphate; (R)-5-Phosphomevalonate; (2E,6E)-Farnesol; (R)-5-Diphosphomevalonate; all-trans-Hexaprenyl diphosphate; cis-1,4-Polyisoprene; 2-trans,6-trans-Farnesal; all-trans-Nonaprenyl diphosphate; all-trans-Octaprenyl diphosphate; all-trans-Heptaprenyl diphosphate; all-trans-Pentaprenyl diphosphate; Protein C-terminal S-farnesyl-L-cysteine; di-trans,poly-cis-Undecaprenyl diphosphate; Protein C-terminal S-farnesyl-L-cysteine methyl ester; Phytyl diphosphate; ditrans,polycis-Polyprenyl diphosphate; Polyprenol; 2-C-Methyl-D-erythritol 4-phosphate; 4-(Cytidine 5'-diphospho)-2-C-methyl-D-erythritol; 2-Phospho-4-(cytidine 5'-diphospho)-2-C-methyl-D-erythritol; 1-Deoxy-D-xylulose 5-phosphate; 2-C-Methyl-D-erythritol 2,4-cyclodiphosphate; 1-Hydroxy-2-methyl-2-butenyl 4-diphosphate; Isoprene; 2-cis,6-trans-Farnesyl diphosphate; all-trans-Decaprenyl diphosphate; trans,octacis-Decaprenyl diphosphate; Farnesylcysteine; 2-cis,6-cis-Farnesyl diphosphate; tritrans,heptacis-Undecaprenyl diphosphate; trans,polycis-Polyprenyl diphosphate; S-Farnesyl protein; trans,trans-Farnesyl phosphate; Isopentenyl phosphate; (R)-Mevalonate 3-phosphate; (R)-Mevalonate 3,5-bisphosphate; trans-Anhydromevalonate 5-phosphate

Modules complete in this genome:
- C10-C20 isoprenoid biosynthesis, bacteria (M00364)

Related pathways:
- Glycolysis / Gluconeogenesis; Ubiquinone and other terpenoid-quinone biosynthesis; Cysteine and methionine metabolism
